EMBL GEMs Pseudomonas salegens CECT 8338: Glycine and Serine Metabolism
Organism: Pseudomonas salegens CECT 8338
8 reactions and 8 genes.
The model file names no subsystems; reactions are grouped by the subsystem or pathway that their identifiers have in BiGG, VMH, KEGG or MetaCyc, so a group may be only a fragment of its pathway.

reaction | equation | compartment | EC | gene rule | PMID
D-serine dehydrogenase | Nicotinamide adenine dinucleotide phosphate + D-Serine <-> 2-Aminomalonate semialdehyde + H+ + Nicotinamide adenine dinucleotide phosphate - reduced | cytosol | - | WP_092386561.1 | -
L-serine dehydrogenase | Nicotinamide adenine dinucleotide phosphate + L-Serine <-> 2-Aminomalonate semialdehyde + H+ + Nicotinamide adenine dinucleotide phosphate - reduced | cytosol | 1.1.1.276 | WP_092383345.1 or WP_092386561.1 | -
Glycerate kinase | ATP + (R)-Glycerate -> D-Glycerate 2-phosphate + ADP + H+ | cytosol | 2.7.1.31 | - | -
Phosphoglycerate dehydrogenase | 3-Phospho-D-glycerate + Nicotinamide adenine dinucleotide -> 3-Phosphohydroxypyruvate + H+ + Nicotinamide adenine dinucleotide - reduced | cytosol | 1.1.1.95 | WP_092387763.1 | -
Phosphoserine transaminase | 3-Phosphohydroxypyruvate + L-Glutamate -> 2-Oxoglutarate + O-Phospho-L-serine | cytosol | 2.6.1.52 | WP_092386594.1 | -
Phosphoserine phosphatase (L-serine) | H2O + O-Phospho-L-serine -> Phosphate + L-Serine | cytosol | 3.1.3.3 | WP_092384537.1 or WP_092387647.1 or WP_092387701.1 | -
Glycine hydroxymethyltransferase, reversible | L-Serine + 5,6,7,8-Tetrahydrofolate <-> Glycine + H2O + 5,10-Methylenetetrahydrofolate | cytosol | 2.1.2.1 | WP_092384133.1 | -
Glycine C-acetyltransferase | Acetyl-CoA + Glycine <-> L-2-Amino-3-oxobutanoate + Coenzyme A | cytosol | 2.3.1.37 | - | -